# Vesicle trafficking > post-Golgi trafficking > clathrin coated vesicle (CCV) machinery > AP-1 trans-Golgi network cargo adaptor complex > medium subunit mu (AP1M)

Organism: Lupinus albus
Source: MapMan bin assignment (PLAZA 5.0)

Genes assigned to this bin (3):
- Lalb_Chr05g0216631
- Lalb_Chr09g0326191
- Lalb_Chr16g0382031

Identifier: 22.3.1.2.3
Parent bin: Vesicle trafficking > post-Golgi trafficking > clathrin coated vesicle (CCV) machinery > AP-1 trans-Golgi network cargo adaptor complex
